EMBL GEMs Streptomyces phaeochromogenes NRRL B 1248: genome-scale metabolic model of Streptomyces phaeochromogenes NRRL B 1248
Built automatically with CarveMe from the RefSeq genome (Machado et al. 2018, PMID 30192979).

The model has 2006 reactions, 1358 metabolites and 1247 genes. Metabolites by compartment: cytosol 908, periplasm 226, extracellular space 224.
The model file names no subsystems; reactions are grouped by the subsystem or pathway that their identifiers have in BiGG, VMH, KEGG or MetaCyc, so a group may be only a fragment of its pathway.

Subsystems (reactions, genes):
- Exchange and demand reactions: 225, 0
- Transport, Inner Membrane: 173, 115
- Cofactor and Prosthetic Group Biosynthesis: 127, 126
- Alternate Carbon Metabolism: 124, 143
- Cell Envelope Biosynthesis: 116, 58
- Transport: 115, 123
- Nucleotide Salvage Pathway: 111, 81
- Transport, Outer Membrane Porin: 101, 2
- Glycerophospholipid metabolism: 86, 20
- Membrane Lipid Metabolism: 51, 45
- Transport, extracellular: 44, 31
- Arginine and proline metabolism: 41, 50
- Inorganic Ion Transport and Metabolism: 30, 20
- Murein Recycling: 26, 25
- Reactions with no subsystem: 22, 17
- Valine, leucine, and isoleucine metabolism: 21, 22
- Purine and Pyrimidine Biosynthesis: 21, 25
- Glycolysis / Gluconeogenesis: 20, 34
- Methionine Metabolism: 19, 14
- Tyrosine, Tryptophan, and Phenylalanine Metabolism: 19, 27
- Transport, Outer Membrane: 18, 2
- Oxidative Phosphorylation: 18, 33
- Aromatic Compounds Degradation, Toluene Pathway: 17, 7
- Carbohydrates and related molecules: 16, 10
- Histidine metabolism: 16, 18
- Aromatic Compound degradation: 13, 12
- Pyruvate metabolism: 13, 21
- Membrane Metabolism: 13, 7
- Threonine and Lysine Metabolism: 13, 22
- Fatty Acid Metabolism: 13, 9
- Citric Acid Cycle: 12, 22
- Vitamins and Cofactor Biosynthesis: 12, 11
- Aromatic Compounds Degradation, B Ketoadipate pathway: 11, 11
- Murein Biosynthesis: 11, 9
- Alanine and Aspartate Metabolism: 11, 15
- Glycine and Serine Metabolism: 10, 19
- Pentose phosphate pathway: 10, 15
- Folate Metabolism: 10, 16
- Amino acids and related molecules: 9, 7
- Cysteine Metabolism: 9, 18
- Redox Metabolism: 8, 13
- Nitrogen metabolism: 8, 10
- Phosphate and sulfur: 8, 2
- Tyrosine metabolism: 7, 6
- Central Metabolism: 7, 13
- Glutamate metabolism: 7, 10
- Anaplerotic Reactions: 7, 7
- 4 hydroxyphenylacetate catabolism: 6, 9
- PHAs Metabolism: 6, 1
- Lipids: 6, 7
- Lysine metabolism: 6, 7
- Fatty acid activation: 6, 9
- Xylan Metabolism: 6, 3
- Methylglyoxal Metabolism: 5, 9
- Pyrimidine metabolism: 5, 4
- Polyprenyl Metabolism: 5, 2
- Glucan Metabolism: 5, 4
- Glyoxylate Metabolism: 5, 4
- Nucleotide Metabolism: 4, 5
- TCA cycle: 4, 4
- Other Amino Acid Metabolism: 4, 4
- Starch and sucrose metabolism: 4, 5
- Membrane bioenergetics: 4, 5
- Valine, leucine and isoleucine degradation: 4, 4
- Fructose and mannose metabolism: 4, 9
- Galactose metabolism: 4, 3
- Glycine, serine, alanine, and threonine metabolism: 4, 8
- Glycolysis: 3, 2
- Aromatic Acid Breakdown: 3, 3
- Fatty Acid Degradation: 3, 9
- Propanoate metabolism: 3, 8
- Butanoate metabolism: 3, 7
- Glycerolipid metabolism: 3, 5
- Purine metabolism: 3, 4
- Sulfur metabolism: 3, 3
- Glyoxylate and dicarboxylate metabolism: 3, 5
- Fatty acid synthesis: 3, 2
- Mannan Metabolism: 3, 1
- Nucleotides: 2, 3
- Purine synthesis: 2, 1
- Coenzymes and prosthetic groups: 2, 2
- Amino Acid Metabolism: 2, 4
- Glycine, serine and threonine metabolism: 2, 4
- Alternate Carbon and Nitrogen source, Amines and Polyamines Metabolism: 2, 3
- Transport, ABC system: 2, 8
- Pyrimidine catabolism: 2, 2
- Riboflavin metabolism: 2, 2
- Glutathione metabolism: 2, 2
- Channel-type facilitator: 2, 2
- Laminarine Metabolism: 2, 3
- Sugar Metabolism: 2, 2
- Energy Metabolism: 2, 2
- Biomass and maintenance functions: 2, 4
- Gluconeogenesis: 2, 3
- Respiration: 2, 2
- Benzoate degradation: 1, 2
- Pentose and glucuronate interconversions: 1, 1
- Aminosugars metabolism: 1, 1
- Transport of unknown mechanism: 1, 0
- IMP Biosynthesis: 1, 3
- Ubiquinone Biosynthesis: 1, 1
- ATP-driven transport: 1, 3
- Urea cycle/amino group metabolism: 1, 1
- Methanogenesis: 1, 3
- Folate biosynthesis: 1, 1
- UTP/CTP de novo Synthesis: 1, 1
- Phenylacetyl-CoA pathway: 1, 4
- Cellulose Metabolism: 1, 1
- Methane metabolism: 1, 3
- Wood Ljungadhl Pathway: 1, 1
- Respiratory chain: 1, 2
- One carbon pool by folate: 1, 2
- Putative Transporters: 1, 2
- Calvin cycle/Pentose phosphate pathway: 1, 1
- Terpenoid backbone biosynthesis: 1, 1
- ICIT transport: 1, 1
- Fatty acid elongation: 1, 2
- Photosynthesis: 1, 1
- Inositol phosphate metabolism: 1, 3
- 1 2 Propanediol Catabolism: 1, 1
- Inositol Metabolism: 1, 2
- Nicotinate and nicotinamide metabolism: 1, 1
- Other: 1, 0
- NAD Metabolism: 1, 0
- Phenylalanine metabolism: 1, 5
- CoA Biosynthesis: 1, 1
- Vitamin B6 metabolism: 1, 2
- Pyridoxine Metabolism: 1, 2
- Raffinose Metabolism: 1, 1
- Alternate Carbon source: 1, 1
- Secondary transporters: 1, 0
- Cofactor Metabolism: 1, 0
- Glycogen and sucrose metabolism: 1, 0
- Alanine, aspartate and glutamate metabolism: 1, 1
- Oxidoreduction of electron transfer metabolites: 1, 1
- Cofactor and Prosthetic Group Metabolism: 1, 3
- Tryptophan metabolism: 1, 4
- UREA CYCLE: 1, 3

Biomass reaction Biomass reaction: 0.000215957 10-Formyltetrahydrofolate + 0.497466 L-Alanine + 0.000215957 S-Adenosyl-L-methionine + 0.286451 L-Arginine + 0.233442 L-Asparagine + 0.233442 L-Aspartate + 52.4155 ATP + 0.00504062 Calcium + 0.00504062 Chloride + 0.000557809 Coenzyme A + 9.68419e-05 Co2+ + 0.129292 CTP + 0.000686609 Cu2+ + 0.0886878 L-Cysteine + 0.0253397 DATP + 0.0261638 DCTP + 0.0261638 DGTP + 0.0253397 DTTP + 0.000215957 Flavin adenine dinucleotide oxidized + 0.00650293 Fe2+ + 0.00756142 Fe3+ + 0.254849 L-Glutamine + 0.254849 L-Glutamate + 0.59329 Glycine + 0.208303 GTP + 47.0666 H2O + 0.0917461 L-Histidine + 0.281354 L-Isoleucine + 0.189029 Potassium + 0.436303 L-Leucine + 0.332324 L-Lysine + 0.148832 L-Methionine + 0.00840103 Magnesium + 0.000215957 5,10-Methylenetetrahydrofolate + 0.000669178 Mn2+ + 9.68419e-05 Menaquinol 8 + 0.00177318 Nicotinamide adenine dinucleotide + 0.000432883 Nicotinamide adenine dinucleotide phosphate + 0.179414 L-Phenylalanine + 0.214074 L-Proline + 0.000215957 Pyridoxal 5'-phosphate + 0.000215957 Riboflavin + 0.208977 L-Serine + 0.004201 Sulfate + 0.000215957 5,6,7,8-Tetrahydrofolate + 0.000215957 Thiamine diphosphate + 0.245675 L-Threonine + 0.0550478 L-Tryptophan + 0.133541 L-Tyrosine + 0.0968419 Undecaprenyl-diphospho-N-acetylmuramoyl-(N-acetylglucosamine)-L-ala-D-glu-meso-2,6-diaminopimeloyl-D-ala-D-ala + 0.139553 UTP + 0.409798 L-Valine + 0.000330231 Zinc => 52.2462 ADP + 52.2462 H+ + 52.242 Phosphate + 0.749462 Diphosphate